Alpha-ribazole biosynthesis in Leisingera methylohalidivorans DSM 14336

Class: Nucleoside biosynthesis. Proteins placed by automatic annotation (unreviewed entries).

Sub-pathway: alpha-ribazole from 5,6-dimethylbenzimidazole
Step 1 of 2: nicotinate-nucleotide--dimethylbenzimidazole phosphoribosyltransferase (EC 2.4.2.21). Genes: cobT (METH_12900, V9VX43)
  5,6-dimethylbenzimidazole + nicotinate beta-D-ribonucleotide = alpha-ribazole 5'-phosphate + nicotinate + H(+) [RHEA:11196]
